A KEGG organism pathway
Organism: Alcaligenes ammonioxydans (Prokaryotes > Bacteria > Betaproteobacteria > Alcaligenes)
Projected from a reference pathway through KEGG orthologs, so not all of it need apply to this organism.

Reactions:
L-Selenocysteine => L-Alanine + Hydrogen selenide. L-Selenocysteine + Reduced acceptor <=> Hydrogen selenide + L-Alanine + Acceptor (R03599, EC 4.4.1.16). Catalysed by cysteine desulfurase / selenocysteine lyase: FE795_07995.
Hydrogen selenide => Selenophosphoric acid. ATP + Hydrogen selenide + H2O <=> AMP + Selenophosphoric acid + Orthophosphate (R03595, EC 2.7.9.3). Catalysed by selenide, water dikinase: selD (FE795_15600).
L-Seryl-tRNA(Sec) + Selenophosphoric acid => L-Selenocysteinyl-tRNA(Sec). L-Seryl-tRNA(Sec) + Selenophosphoric acid <=> L-Selenocysteinyl-tRNA(Sec) + Orthophosphate (R08219, EC 2.9.1.1). Catalysed by L-seryl-tRNA(Ser) seleniumtransferase: FE795_15570.
Selenate => Adenylyl selenate. ATP + Selenate <=> Diphosphate + Adenylyl selenate (R04929, EC 2.7.7.4). Catalysed by sulfate adenylyltransferase subunit 1: FE795_13620; sulfate adenylyltransferase subunit 2: cysD (FE795_13615); sulfate adenylyltransferase: FE795_11445.
L-Selenocystathionine => Selenohomocysteine. L-Selenocystathionine + H2O <=> Selenohomocysteine + Ammonia + Pyruvate (R04941, EC 4.4.1.13). Catalysed by cysteine-S-conjugate beta-lyase: metC (FE795_00635), metC (FE795_06625).
Selenohomocysteine => L-Selenomethionine. Selenohomocysteine + 5-Methyltetrahydropteroyltri-L-glutamate <=> L-Selenomethionine + Tetrahydropteroyltri-L-glutamate (R09365, EC 2.1.1.13, 2.1.1.14). Catalysed by 5-methyltetrahydrofolate--homocysteine methyltransferase: metH (FE795_14905); 5-methyltetrahydropteroyltriglutamate--homocysteine methyltransferase: metE (FE795_07275), FE795_07285.
L-Selenomethionine => Selenomethionyl-tRNA(Met). ATP + L-Selenomethionine + tRNA(Met) <=> AMP + Diphosphate + Selenomethionyl-tRNA(Met) (R04773, EC 6.1.1.10). Catalysed by methionyl-tRNA synthetase: metG (FE795_02485).
Selenite => Hydrogen selenide. Hydrogen selenide + 3 NADP+ + 3 H2O <=> Selenite + 3 NADPH + 5 H+ (R03596, EC 1.8.1.9). Catalysed by thioredoxin reductase (NADPH): trxB (FE795_12510).
Methylselenic acid => Methaneselenol. 2 NADPH + 2 H+ + Methylselenic acid <=> 2 NADP+ + 2 H2O + Methaneselenol (R09372, EC 1.8.1.9). Catalysed by thioredoxin reductase (NADPH): trxB.

Name of this pathway: Selenocompound metabolism - Alcaligenes ammonioxydans
KEGG pathway aamm00450
Class: Metabolism > Metabolism of other amino acids
